A KEGG organism pathway
Organism: Pelosinus fermentans (Prokaryotes > Bacteria > other Bacillota > Pelosinus)
Derived from the reference map by orthology, which does not show that the pathway is active here.

Genes
  JBW_03863: Protein translocase subunit SecY [K03076]
  JBW_03897: preprotein translocase, SecE subunit [K03073]
  JBW_00881: preprotein translocase, SecG subunit [K03075]
  JBW_02484: SecD export membrane protein [K03072]
  JBW_02483: SecF protein [K03074]
  JBW_02487: preprotein translocase, YajC subunit [K03210]
  JBW_04769: membrane protein insertase, YidC/Oxa1 family [K03217]
  JBW_00760: Protein translocase subunit secA [K03070; EC 7.4.2.8]
  JBW_02128: Signal recognition 54 kDa protein [K03106; EC 3.6.5.4]
  JBW_02126: cell division transporter substrate-binding protein FtsY [K03110]
  JBW_01622: arsenite-activated ATPase ArsA [K01551; EC 7.3.2.7, 7.3.-.-]
  JBW_04375: Sec-independent protein translocase protein tatA/E-like protein [K03116]
  JBW_01640: Sec-independent protein translocase protein tatA/E-like protein [K03116]
  JBW_01641: Sec-independent protein translocase, TatC subunit [K03118]
  JBW_01080: signal peptidase I [K03100; EC 3.4.21.89]
  JBW_02136: signal peptidase I [K03100; EC 3.4.21.89]
  JBW_02062: Lipoprotein signal peptidase [K03101; EC 3.4.23.36]

Name of this pathway: Protein export - Pelosinus fermentans
KEGG pathway pft03060
Class: Genetic Information Processing > Folding, sorting and degradation

The protein export is the active transport of proteins from the cytoplasm to the exterior of the cell, or to the periplasmic compartment in Gram-negative bacteria. The sec dependent pathway is the general protein export system that transports newly synthesized proteins into or across the cell membrane. The translocation channel is formed from a conserved trimeric membrane protein complex, called the Sec61/SecY complex. The twin-arginine translocation (Tat) pathway is another protein transport system that transports folded proteins in bacteria, archaea, and chloroplasts. Many Tat systems comprise three functionally different membrane proteins, TatA, TatB, and TatC, but TatA and TatE seem to have overlapping functions, with TatA having by far the more important role.
